RAX2: predicted functional interactions
Reactome functional interaction network. Organism: Homo sapiens.

RAX2 has a predicted functional interaction (classifier score) with ALX3 (0.89), CRX (0.95), EN2 (0.90), GBX1 (0.89), GSX1 (0.89), HMX1 (0.89), HMX2 (0.89), HMX3 (0.89), HOXC12 (0.89), HOXD12 (0.89), ISX (0.89), LHX8 (0.91), NEUROD6 (0.89), NKX6-3 (0.89), VSX2 (0.88).